Ribosome biogenesis in eukaryotes - Psychromonas ingrahamii
KEGG pathway pin03008
Organism: Psychromonas ingrahamii (Prokaryotes > Bacteria > other Gammaproteobacteria > Psychromonas)
Derived from the reference map by orthology, which does not show that the pathway is active here.
Class: Genetic Information Processing > Translation

Genes:
Ping_0640: RNAse III [K03685; EC 3.1.26.3]
Ping_3335: Exonuclease, RNase T and DNA polymerase III [K13288; EC 3.1.-.-]
Ping_2237: hypothetical protein RIO1 [K07178; EC 2.7.11.1]
